Oxidative phosphorylation - Variovorax xiamenensis
KEGG pathway vaw00190
Organism: Variovorax xiamenensis (Prokaryotes > Bacteria > Betaproteobacteria > Variovorax)
The steps and any description are KEGG's general ones. This genome's genes are matched to them by orthology.
Only part of this genome's gene assignments is listed here.
Class: Metabolism > Energy metabolism

[Reactions]
- Succinate + Quinone => Fumarate + Hydroquinone. Quinone + Succinate <=> Hydroquinone + Fumarate (R02164, EC 1.3.5.1). Catalysed by succinate dehydrogenase flavoprotein subunit: sdhA (SFB74_08855); succinate dehydrogenase membrane anchor subunit: sdhD (SFB74_08860).
- Ubiquinone + NADH + H+ => Ubiquinol + NAD+. Ubiquinone + NADH + H+ + 4 H+ <=> Ubiquinol + NAD+ + 4 H+ (R11945, EC 7.1.1.2). Catalysed by NADH-quinone oxidoreductase subunit F: nuoF (SFB74_12070); NADH-quinone oxidoreductase subunit G: nuoG (SFB74_12075); NADH-quinone oxidoreductase subunit H: nuoH (SFB74_12080); NADH-quinone oxidoreductase subunit I: nuoI (SFB74_12085); NADH-quinone oxidoreductase subunit K: nuoK (SFB74_12095); NADH-quinone oxidoreductase subunit L: nuoL (SFB74_12100); NADH-quinone oxidoreductase subunit N: nuoN (SFB74_12110).

[Other genes on the map]
- petA (SFB74_07210): ubiquinol-cytochrome c reductase iron-sulfur subunit [K00411; EC 7.1.1.8]
- cydX (SFB74_20555): cytochrome bd-I ubiquinol oxidase subunit X [K00424; EC 7.1.1.7]
- SFB74_20565: cytochrome ubiquinol oxidase subunit I [K00425; EC 7.1.1.7]
- cydB (SFB74_20560): cytochrome bd ubiquinol oxidase subunit II [K00426; EC 7.1.1.7]
- ppk1 (SFB74_14465): polyphosphate kinase [K00937; EC 2.7.4.1]
- ppa (SFB74_14770): inorganic pyrophosphatase [K01507; EC 3.6.1.1]
- atpB (SFB74_30325): F-type H+-transporting ATPase subunit a [K02108]
- atpE (SFB74_02570): F-type H+-transporting ATPase subunit c [K02110]
- atpE (SFB74_30320): F-type H+-transporting ATPase subunit c [K02110]
- atpA (SFB74_30305): F-type H+/Na+-transporting ATPase subunit alpha [K02111; EC 7.1.2.2, 7.2.2.1]
- atpD (SFB74_30290): F-type H+/Na+-transporting ATPase subunit beta [K02112; EC 7.1.2.2, 7.2.2.1]
- SFB74_30285: F0F1 ATP synthase subunit epsilon [K02114]
- atpG (SFB74_30300): F-type H+-transporting ATPase subunit gamma [K02115]
- cyoE (SFB74_27685): heme o synthase [K02257; EC 2.5.1.141]
- SFB74_27720: cytochrome c oxidase assembly protein [K02258]
- ctaD (SFB74_27730): cytochrome c oxidase subunit I [K02274; EC 7.1.1.9]
- coxB (SFB74_27735): cytochrome c oxidase subunit II [K02275; EC 7.1.1.9]
- cyoB (SFB74_25675): cytochrome o ubiquinol oxidase subunit I [K02298; EC 7.1.1.3]
- cyoD (SFB74_25685): cytochrome o ubiquinol oxidase subunit IV [K02300]
- SFB74_18220: c-type cytochrome [K08738]
- ppk2 (SFB74_25015): polyphosphate kinase [K22468; EC 2.7.4.34]

[Modules complete in this genome]
- Cytochrome bd ubiquinol oxidase (M00153)
- NADH:quinone oxidoreductase, prokaryotes (M00144)
- Succinate dehydrogenase, prokaryotes (M00149)
- Cytochrome bc1 complex respiratory unit (M00151)
- Cytochrome c oxidase, prokaryotes (M00155)
- F-type ATPase, prokaryotes and chloroplasts (M00157)
